L-phenylalanine degradation in Haloactinospora alba

Class: Amino-acid degradation. Proteins placed by automatic annotation (unreviewed entries).

Other members. Genes: FHX37_0838 (A0A543NGH8)
